Complex: Predicted complex RNF25-SCAI-UBE2E2-ZNF398
Organism: Homo sapiens
Complex Portal accession: CPX-26237

Components:
- SCAI (Protein SCAI, UniProt Q8N9R8)
- ZNF398 (Zinc finger protein 398, UniProt Q8TD17)
- RNF25 (E3 ubiquitin-protein ligase RNF25, UniProt Q96BH1)
- UBE2E2 (Ubiquitin-conjugating enzyme E2 E2, UniProt Q96LR5)

Evidence: machine learning method evidence used in automatic assertion (ECO:0008004)